# Protein biosynthesis > ribosome biogenesis > small ribosomal subunit (SSU) > SSU processome > pre-40S ribosomal subunit nuclear assembly > UtpB module

Organism: Oryza alta
Source: MapMan bin assignment (PLAZA 5.0)

Protein biosynthesis > ribosome biogenesis > small ribosomal subunit (SSU) > SSU processome > pre-40S ribosomal subunit nuclear assembly > UtpB module > assembly factor (UTP18) (2):
GWHGAZTO044912, GWHGAZTO092440

Protein biosynthesis > ribosome biogenesis > small ribosomal subunit (SSU) > SSU processome > pre-40S ribosomal subunit nuclear assembly > UtpB module > assembly factor (UTP21) (2):
- GWHGAZTO088572
- GWHGAZTO039809

Protein biosynthesis > ribosome biogenesis > small ribosomal subunit (SSU) > SSU processome > pre-40S ribosomal subunit nuclear assembly > UtpB module > assembly factor (UTP12) (2):
GWHGAZTO000525, GWHGAZTO022161

Protein biosynthesis > ribosome biogenesis > small ribosomal subunit (SSU) > SSU processome > pre-40S ribosomal subunit nuclear assembly > UtpB module > assembly factor (TOZ) (2):
GWHGAZTO031194, GWHGAZTO080880

Protein biosynthesis > ribosome biogenesis > small ribosomal subunit (SSU) > SSU processome > pre-40S ribosomal subunit nuclear assembly > UtpB module > assembly factor (PWP2/UTP1) (2):
- GWHGAZTO035754
- GWHGAZTO084686

Protein biosynthesis > ribosome biogenesis > small ribosomal subunit (SSU) > SSU processome > pre-40S ribosomal subunit nuclear assembly > UtpB module > assembly factor (UTP6) (2):
- GWHGAZTO016154
- GWHGAZTO067936

Identifier: 17.1.3.2.1.3
Parent bin: Protein biosynthesis > ribosome biogenesis > small ribosomal subunit (SSU) > SSU processome > pre-40S ribosomal subunit nuclear assembly
Child terms with annotated genes: Protein biosynthesis > ribosome biogenesis > small ribosomal subunit (SSU) > SSU processome > pre-40S ribosomal subunit nuclear assembly > UtpB module > assembly factor (UTP18) (2); Protein biosynthesis > ribosome biogenesis > small ribosomal subunit (SSU) > SSU processome > pre-40S ribosomal subunit nuclear assembly > UtpB module > assembly factor (UTP21) (2); Protein biosynthesis > ribosome biogenesis > small ribosomal subunit (SSU) > SSU processome > pre-40S ribosomal subunit nuclear assembly > UtpB module > assembly factor (UTP12) (2); Protein biosynthesis > ribosome biogenesis > small ribosomal subunit (SSU) > SSU processome > pre-40S ribosomal subunit nuclear assembly > UtpB module > assembly factor (TOZ) (2); Protein biosynthesis > ribosome biogenesis > small ribosomal subunit (SSU) > SSU processome > pre-40S ribosomal subunit nuclear assembly > UtpB module > assembly factor (PWP2/UTP1) (2); Protein biosynthesis > ribosome biogenesis > small ribosomal subunit (SSU) > SSU processome > pre-40S ribosomal subunit nuclear assembly > UtpB module > assembly factor (UTP6) (2)
